# Protein homeostasis > protein quality control

Organism: Arabidopsis thaliana
Source: MapMan bin assignment (PLAZA 5.0)

Protein homeostasis > protein quality control > ER Quality Control (ERQC) machinery (19):
- AT1G11660 (heat shock protein 70 (Hsp 70) family protein)
- AT1G27520 (Glycosyl hydrolase family 47 protein)
- CRT1b (calreticulin 1b)
- SDF2 (stromal cell-derived factor 2-like protein precursor)
- Hsp70-15 (Heat shock protein 70 (Hsp 70) family protein)
- AT5G43710 (Glycosyl hydrolase family 47 protein)
- P58IPK (DnaJ P58IPK-like protein)
- AT3G51980 (ARM repeat superfamily protein)
- CNX1 (calnexin 1)
- EBS1 (EMS-MUTAGENIZED BRI1 SUPPRESSOR 1)
- ATERDJ3B (DNAJ heat shock family protein)
- AT5G07340 (Calreticulin family protein)
- AT1G61770 (Chaperone DnaJ-domain superfamily protein)
- HSP91 (heat shock protein 91)
- CRT1a (calreticulin 1a)
- MNS3 (alpha-mannosidase 3)
- ATERDJ3A (DNAJ heat shock N-terminal domain-containing protein)
- CRT3 (calreticulin 3)
- AT4G16660 (heat shock protein 70 (Hsp 70) family protein)

Protein homeostasis > protein quality control > ribosome-associated chaperone activities (10):
AT5G06110, AT3G12390, NACA5, NACA2, AT1G73230, NACA3, AT1G74250, BTF3, AT3G11450, AT4G10480

Protein homeostasis > protein quality control > mitochondrial Hsp70 chaperone system (6):
- mtHsc70-1 (mitochondrial heat shock protein 70-1)
- MGE1 (Co-chaperone GrpE family protein)
- MTHSC70-2 (mitochondrial HSO70 2)
- AR192 (Co-chaperone GrpE family protein)
- GFA2 (gametophytic factor 2)
- ATJ1 (DNAJ heat shock family protein)

Protein homeostasis > protein quality control > plastidial Hsp70 chaperone system (8):
AT4G39960, AT1G80030, AT2G22360, AT1G36390, EMB1241, AT3G17830, cpHsc70-1, cpHsc70-2

Protein homeostasis > protein quality control > cytosolic  Hsp70 chaperone system (29):
AT1G10350, AT1G21080, AT1G59725, AT1G76700, AT1G77020, AT2G20560, AT2G21510, AT3G08910, AT3G09440, AT3G47940, AT4G28480, AT4G39150, AT5G01390, AT5G25530, BAG1, BAG2, BAG3, BAG4, ERD2, Fes1A, Fes1B, Fes1C, HSC70-1, HSP70, Hsp70-2,
Hsp70b, HSP70T-2, J2, J3

Protein homeostasis > protein quality control > Hsp90 chaperone system (11):
- AT3G03773 (HSP20-like chaperones superfamily protein)
- AT4G02450 (HSP20-like chaperones superfamily protein)
- CR88 (Chaperone protein htpG family protein)
- HSP81-2 (heat shock protein 81-2)
- HSP81-3 (heat shock protein 81-3)
- Hsp81.4 (HEAT SHOCK PROTEIN 81.4)
- Hsp89.1 (HEAT SHOCK PROTEIN 89.1)
- HSP90.1 (heat shock-like protein)
- SGT1A (phosphatase-like protein)
- SGT1B (phosphatase-like protein)
- SHD (Chaperone protein htpG family protein)

Protein homeostasis > protein quality control > Hsp60 chaperone system (14):
HSP60-3A Cpn60beta3 Cpn60alpha2 CPN60A CPN20 CHL-CPN10 Cpn60beta2 CPN10 HSP60 CPN60B AT3G60210 AT1G23100 Cpn60beta4 HSP60-2

Protein homeostasis > protein quality control > smallHsp holdase chaperone activities (19):
AT1G07400, AT1G52560, AT1G53540, AT1G54050, AT1G59860, AT2G19310, AT2G29500, AT4G21870, AT5G37670, AT5G47600, AT5G51440, AT5G54660, ATHSP22.0, HSP17.4, HSP17.6A, HSP17.6II, HSP18.2, HSP21, HSP23.6-MITO

Identifier: 19.1
Parent bin: Protein homeostasis
Child terms with annotated genes: Protein homeostasis > protein quality control > ER Quality Control (ERQC) machinery (19); Protein homeostasis > protein quality control > ribosome-associated chaperone activities (10); Protein homeostasis > protein quality control > mitochondrial Hsp70 chaperone system (6); Protein homeostasis > protein quality control > plastidial Hsp70 chaperone system (8); Protein homeostasis > protein quality control > cytosolic  Hsp70 chaperone system (29); Protein homeostasis > protein quality control > Hsp90 chaperone system (11); Protein homeostasis > protein quality control > Hsp60 chaperone system (14); Protein homeostasis > protein quality control > smallHsp holdase chaperone activities (19)
